A KEGG organism pathway
Organism: Plasmodium brasilianum (Eukaryotes > Protists > Alveolates > Apicomplexans)
Projected from a reference pathway through KEGG orthologs, so not all of it need apply to this organism.

[Reactions]
3-Methoxy-4-hydroxy-5-polyprenylbenzoate => 2-Polyprenyl-6-methoxyphenol. 3-Methoxy-4-hydroxy-5-polyprenylbenzoate <=> 2-Polyprenyl-6-methoxyphenol + CO2 (R08772, EC 4.1.1.130). Catalysed by 4-hydroxy-3-methoxy-5-polyprenylbenzoate decarboxylase: MKS88_002720 (92370808).
2-Methoxy-6-all-trans-polyprenyl-1,4-benzoquinol => 5-Methoxy-2-methyl-3-(all-trans-polyprenyl)benzene-1,4-diol. S-Adenosyl-L-methionine + 2-Methoxy-6-all-trans-polyprenyl-1,4-benzoquinol <=> S-Adenosyl-L-homocysteine + 5-Methoxy-2-methyl-3-(all-trans-polyprenyl)benzene-1,4-diol (R09737, EC 2.1.1.201). Catalysed by 2-methoxy-6-polyprenyl-1,4-benzoquinol methylase: MKS88_001210 (92369299).
2-Polyprenyl-6-methoxy-1,4-benzoquinone + S-Adenosyl-L-methionine <=> 2-Polyprenyl-3-methyl-6-methoxy-1,4-benzoquinone + S-Adenosyl-L-homocysteine (R08774). Catalysed by 2-methoxy-6-polyprenyl-1,4-benzoquinol methylase: MKS88_001210.

Name of this pathway: Ubiquinone and other terpenoid-quinone biosynthesis - Plasmodium brasilianum
KEGG pathway pbrs00130
Class: Metabolism > Metabolism of cofactors and vitamins
